Riboflavin metabolism - Sulfidibacter corallicola
KEGG pathway scor00740
Organism: Sulfidibacter corallicola (Prokaryotes > Bacteria > Acidobacteriota > Sulfidibacter)
Genes are placed on KEGG's reference pathway by orthology. The organism may not use every step.
Class: Metabolism > Metabolism of cofactors and vitamins

## Riboflavin biosynthesis, plants and bacteria, GTP => riboflavin/FMN/FAD (module M00125, partly present)
(1) GTP => 2,5-Diamino-6-(5-phospho-D-ribosylamino)pyrimidin-4(3H)-one. GTP + 4 H2O <=> Formate + 2,5-Diamino-6-(5-phospho-D-ribosylamino)pyrimidin-4(3H)-one + 2 Orthophosphate (R00425, EC 3.5.4.25). Catalysed by 3,4-dihydroxy 2-butanone 4-phosphate synthase / GTP cyclohydrolase II: ribB (J3U87_09100).
(2) 2,5-Diamino-6-(5-phospho-D-ribosylamino)pyrimidin-4(3H)-one => 5-Amino-6-(5'-phosphoribosylamino)uracil. 2,5-Diamino-6-(5-phospho-D-ribosylamino)pyrimidin-4(3H)-one + H2O <=> 5-Amino-6-(5'-phosphoribosylamino)uracil + Ammonia (R03459, EC 3.5.4.26). Catalysed by diaminohydroxyphosphoribosylaminopyrimidine deaminase / 5-amino-6-(5-phosphoribosylamino)uracil reductase: ribD (J3U87_21460), ribD (J3U87_27155).
(3) 5-Amino-6-(5'-phosphoribosylamino)uracil => 5-Amino-6-(5'-phospho-D-ribitylamino)uracil. 5-Amino-6-(5'-phospho-D-ribitylamino)uracil + NADP+ <=> 5-Amino-6-(5'-phosphoribosylamino)uracil + NADPH + H+ (R03458, EC 1.1.1.193). Catalysed by diaminohydroxyphosphoribosylaminopyrimidine deaminase / 5-amino-6-(5-phosphoribosylamino)uracil reductase: ribD.
(4) 5-Amino-6-(5'-phospho-D-ribitylamino)uracil => 5-Amino-6-(1-D-ribitylamino)uracil. Reaction R07280. No gene is listed for this step.
(5) New starting compound: D-Ribulose 5-phosphate => L-3,4-Dihydroxybutan-2-one 4-phosphate. D-Ribulose 5-phosphate <=> L-3,4-Dihydroxybutan-2-one 4-phosphate + Formate (R07281, EC 4.1.99.12). Catalysed by 3,4-dihydroxy 2-butanone 4-phosphate synthase / GTP cyclohydrolase II: ribB.
(6) 5-Amino-6-(1-D-ribitylamino)uracil + L-3,4-Dihydroxybutan-2-one 4-phosphate => 6,7-Dimethyl-8-(D-ribityl)lumazine. 5-Amino-6-(1-D-ribitylamino)uracil + L-3,4-Dihydroxybutan-2-one 4-phosphate <=> 6,7-Dimethyl-8-(D-ribityl)lumazine + 2 H2O + Orthophosphate (R04457, EC 2.5.1.78). Catalysed by 6,7-dimethyl-8-ribityllumazine synthase: J3U87_09095.
(7) 6,7-Dimethyl-8-(D-ribityl)lumazine => Riboflavin. 2 6,7-Dimethyl-8-(D-ribityl)lumazine <=> Riboflavin + 5-Amino-6-(1-D-ribitylamino)uracil (R00066, EC 2.5.1.9). Catalysed by riboflavin synthase: J3U87_09105.
(8) Riboflavin => FMN. ATP + Riboflavin <=> ADP + FMN (R00549, EC 2.7.1.26). Catalysed by riboflavin kinase / FMN adenylyltransferase: J3U87_16785.
(9) FMN => FAD. ATP + FMN <=> Diphosphate + FAD (R00161, EC 2.7.7.2). Catalysed by riboflavin kinase / FMN adenylyltransferase: J3U87_16785.

## Further reactions
- Dimethylallyl phosphate + Reduced FMN => Prenylated FMNH2. Dimethylallyl phosphate + Reduced FMN <=> Prenylated FMNH2 + Orthophosphate (R11225, EC 2.5.1.129). Catalysed by flavin prenyltransferase: J3U87_04310.
- Dimethylallyl diphosphate => Dimethylallyl phosphate. Dimethylallyl diphosphate + H2O <=> Dimethylallyl phosphate + Orthophosphate (R12896, EC 3.6.1.-). Catalysed by ADP-ribose diphosphatase: J3U87_28685.
